Cytoskeleton organisation > actin and tubulin folding > post-CCT Tubulin folding pathway > TFC tubulin folding cofactors > cofactor (TFC-E)
Tripterygium wilfordii, MapMan bin assignment (PLAZA 5.0)

Identifier: 20.3.3.1.5
Parent bin: Cytoskeleton organisation > actin and tubulin folding > post-CCT Tubulin folding pathway > TFC tubulin folding cofactors

Genes assigned to this bin (1):
- TWI18G0532
